# Carbon fixation in photosynthetic organisms - Pseudomonas fuscovaginae
KEGG pathway pfuv00710
Organism: Pseudomonas fuscovaginae (Prokaryotes > Bacteria > other Gammaproteobacteria > Pseudomonas)
The steps and any description are KEGG's general ones. This genome's genes are matched to them by orthology.
Only part of this genome's gene assignments is listed here.
Class: Metabolism > Energy metabolism

Reductive pentose phosphate cycle (Calvin cycle) (module M00165, partly present):
1) CO2 + D-Ribulose 1,5-bisphosphate => 3-Phospho-D-glycerate. Reaction R00024.
2) 3-Phospho-D-glycerate => 3-Phospho-D-glyceroyl phosphate. Reaction R01512.
3) 3-Phospho-D-glyceroyl phosphate => D-Glyceraldehyde 3-phosphate. Reaction R01061 or R01063.
4) D-Glyceraldehyde 3-phosphate <=> Glycerone phosphate (R01015, EC 5.3.1.1). Catalysed by triosephosphate isomerase (TIM): tpiA (NLK61_17495).
5) D-Glyceraldehyde 3-phosphate + Glycerone phosphate => D-Fructose 1,6-bisphosphate. D-Fructose 1,6-bisphosphate <=> Glycerone phosphate + D-Glyceraldehyde 3-phosphate (R01068, EC 4.1.2.13). Catalysed by fructose-bisphosphate aldolase, class II: fba (NLK61_15735).
6) D-Fructose 1,6-bisphosphate => D-Fructose 6-phosphate. Reaction R00762.
7) D-Fructose 6-phosphate + D-Glyceraldehyde 3-phosphate <=> D-Erythrose 4-phosphate + D-Xylulose 5-phosphate (R01067, EC 2.2.1.1). Catalysed by transketolase: NLK61_25535.
8) D-Erythrose 4-phosphate + Glycerone phosphate => Sedoheptulose 1,7-bisphosphate. Sedoheptulose 1,7-bisphosphate <=> Glycerone phosphate + D-Erythrose 4-phosphate (R01829, EC 4.1.2.13). Catalysed by fructose-bisphosphate aldolase, class II: fba.
9) From the product of step 7: D-Erythrose 4-phosphate + D-Fructose 6-phosphate => Sedoheptulose 7-phosphate + D-Glyceraldehyde 3-phosphate. Sedoheptulose 7-phosphate + D-Glyceraldehyde 3-phosphate <=> D-Erythrose 4-phosphate + D-Fructose 6-phosphate (R08575, EC 2.2.1.2). Catalysed by transaldolase: tal (NLK61_01735).
10) From the product of step 8: Sedoheptulose 1,7-bisphosphate => Sedoheptulose 7-phosphate. Reaction R01845.
11) Sedoheptulose 7-phosphate + D-Glyceraldehyde 3-phosphate <=> D-Ribose 5-phosphate + D-Xylulose 5-phosphate (R01641, EC 2.2.1.1). Catalysed by transketolase: NLK61_25535.
12) D-Ribose 5-phosphate <=> D-Ribulose 5-phosphate (R01056, EC 5.3.1.6). Catalysed by ribose 5-phosphate isomerase A: rpiA (NLK61_15150).
13) From the product of step 11: D-Xylulose 5-phosphate => D-Ribulose 5-phosphate. D-Ribulose 5-phosphate <=> D-Xylulose 5-phosphate (R01529, EC 5.1.3.1). Catalysed by ribulose-phosphate 3-epimerase: rpe (NLK61_16535).
14) D-Ribulose 5-phosphate => D-Ribulose 1,5-bisphosphate. Reaction R01523.

Further reactions:
- Phosphoenolpyruvate => Oxaloacetate. Orthophosphate + Oxaloacetate <=> H2O + Phosphoenolpyruvate + CO2 (R00345, EC 4.1.1.31). Catalysed by phosphoenolpyruvate carboxylase: ppc (NLK61_07495).
